aerobic respiration III (alternative oxidase pathway) in Minicystis rosea
Subsystem of Minicystis-rosea (paromita98/RECONSTRUCTION-OF-GENOME-SCALE-METABOLIC-MODEL), a genome-scale metabolic model of Minicystis rosea. It holds 9 reactions and 7 genes.

1. quinone reductase (rxn05747_c0), EC 1.6.5.2
   H+ + NADH + Menaquinone 7 => NAD + mql7  (cytosol)

2. NADH:ubiquinone oxidoreductase (rxn06108_c0), EC 1.6.5.9
   H+ + NADH + Q => NAD + QH2  (cytosol)
   Genes: (NZ_CP016211_1_10137643_10136294 or NZ_CP016211_1_5599999_5598677) and NZ_CP016211_1_11924493_11925500 and NZ_CP016211_1_5598311_5597118 and NZ_CP016211_1_5605064_5603817

3. fumarate reductase (rxn08527_c0), EC 1.3.5.1
   Fumarate + Menaquinol 8 => Succinate + Menaquinone 8  (cytosol)
   Genes: NZ_CP016211_1_10595290_10594667 or NZ_CP016211_1_7375714_7374044

4. fumarate reductase complex (i.e. FRD, involved in anaerobic respiration, repressed in aerobic respiration) (rxn09272_c0), EC 1.3.5.1
   Succinate + Ubiquinone-8 => Fumarate + Ubiquinol-8  (cytosol)
   Genes: NZ_CP016211_1_10595290_10594667 or NZ_CP016211_1_7375714_7374044

5. fumarate reductase (rxn08528_c0), EC 1.3.5.1
   Fumarate + 2-Demethylmenaquinol 8 => Succinate + 2-Demethylmenaquinone 8  (cytosol)
   Genes: NZ_CP016211_1_10595290_10594667 or NZ_CP016211_1_7375714_7374044

6. Succinic dehydrogenase (rxn09417_c0), EC 1.3.5.1
   Succinate + Ubiquinone-6 => Fumarate + Ubiquinol-6  (cytosol)
   Genes: NZ_CP016211_1_10595290_10594667 or NZ_CP016211_1_7375714_7374044

7. succinate dehydrogenase (menaquinol 7:0 proton) (rxn13706_c0), EC 1.3.5.1
   Fumarate [cytosol] + mql7 [extracellular space] <=> Succinate [cytosol] + Menaquinone 7 [extracellular space]
   Genes: NZ_CP016211_1_10595290_10594667 or NZ_CP016211_1_7375714_7374044

8. succinate dehydrogenase (methylmenaquinol 7: 0proton) (rxn13707_c0), EC 1.3.5.1
   Fumarate [cytosol] + methymenaquinol 7 [extracellular space] => Succinate [cytosol] + methylmenaquinone 7 [extracellular space]
   Genes: NZ_CP016211_1_10595290_10594667 or NZ_CP016211_1_7375714_7374044

9. quinone reductase (rxn08976_c0), EC 1.6.5.2
   H+ + NADH + 2-Demethylmenaquinone 8 => NAD + 2-Demethylmenaquinol 8  (cytosol)